# Lipid metabolism > glycerolipid biosynthesis > phosphatidylcholine > choline homeostasis

Organism: Anthoceros agrestis
Source: MapMan bin assignment (PLAZA 5.0)

Lipid metabolism > glycerolipid biosynthesis > phosphatidylcholine > choline homeostasis > phosphocholine phosphatase (1):
AagrBONN_evm.TU.Sc2ySwM_228.4661

Lipid metabolism > glycerolipid biosynthesis > phosphatidylcholine > choline homeostasis > choline kinase (1):
- AagrBONN_evm.TU.Sc2ySwM_344.2091

Identifier: 5.2.5.5
Parent bin: Lipid metabolism > glycerolipid biosynthesis > phosphatidylcholine
Child terms with annotated genes: Lipid metabolism > glycerolipid biosynthesis > phosphatidylcholine > choline homeostasis > phosphocholine phosphatase (1); Lipid metabolism > glycerolipid biosynthesis > phosphatidylcholine > choline homeostasis > choline kinase (1)
